Riboflavin biosynthesis in Stutzerimonas zhaodongensis

Class: Cofactor biosynthesis. Proteins placed by automatic annotation (unreviewed entries).

Sub-pathway: 2-hydroxy-3-oxobutyl phosphate from D-ribulose 5-phosphate
Step 1 of 1: 3,4-dihydroxy-2-butanone-4-phosphate synthase (EC 4.1.99.12). Genes: ribB (EA797_03275, A0A3M2HXZ4)
  D-ribulose 5-phosphate = (2S)-2-hydroxy-3-oxobutyl phosphate + formate + H(+) [RHEA:18457]

Sub-pathway: 5-amino-6-(D-ribitylamino)uracil from GTP
Step 1 of 4: GTP cyclohydrolase II (EC 3.5.4.25). Genes: ribA (EA797_03305, A0A3M2I071)
  GTP + 4 H2O = 2,5-diamino-6-hydroxy-4-(5-phosphoribosylamino)-pyrimidine + formate + 2 phosphate + 3 H(+) [RHEA:23704]
Step 2 of 4: diaminohydroxyphosphoribosylaminopyrimidine deaminase (EC 3.5.4.26); 5-amino-6-(5-phosphoribosylamino)uracil reductase (EC 1.1.1.193). Genes: ribD (EA797_03255, A0A3M2HVU5)
  2,5-diamino-6-hydroxy-4-(5-phosphoribosylamino)-pyrimidine + H2O + H(+) = 5-amino-6-(5-phospho-D-ribosylamino)uracil + NH4(+) [RHEA:21868]
  5-amino-6-(5-phospho-D-ribitylamino)uracil + NADP(+) = 5-amino-6-(5-phospho-D-ribosylamino)uracil + NADPH + H(+) [RHEA:17845]

Sub-pathway: riboflavin from 2-hydroxy-3-oxobutyl phosphate and 5-amino-6-(D-ribitylamino)uracil
Step 1 of 2: 6,7-dimethyl-8-ribityllumazine synthase (EC 2.5.1.78). Genes: ribH (EA797_03280, A0A3M2HVD3)
  (2S)-2-hydroxy-3-oxobutyl phosphate + 5-amino-6-(D-ribitylamino)uracil = 6,7-dimethyl-8-(1-D-ribityl)lumazine + phosphate + 2 H2O + H(+) [RHEA:26152]
